Organism: Vaccinium macrocarpon
Source: MapMan bin assignment (PLAZA 5.0)

Subgroup 1 (39):
vmacro00024 vmacro00025 vmacro02497 vmacro02847 vmacro02855 vmacro03222 vmacro04051 vmacro04658 vmacro05118 vmacro07128 vmacro07221 vmacro07285 vmacro07506 vmacro07738 vmacro07865 vmacro08022 vmacro09168 vmacro09715 vmacro10419 vmacro11493 vmacro12009 vmacro12747 vmacro13720 vmacro13839 vmacro14303
vmacro14305 vmacro14527 vmacro15538 vmacro16995 vmacro18056 vmacro18404 vmacro18597 vmacro19084 vmacro19932 vmacro20014 vmacro20232 vmacro21289 vmacro21331 vmacro22931

SUMO (5):
vmacro02754, vmacro04653, vmacro08160, vmacro14756, vmacro15229

RUB (16):
vmacro00024, vmacro00025, vmacro01793, vmacro01979, vmacro02855, vmacro04105, vmacro05936, vmacro09793, vmacro13332, vmacro13493, vmacro14282, vmacro14479, vmacro14781, vmacro20965, vmacro21057, vmacro21627

UFM (1):
vmacro16696

MapMan bin: Protein homeostasis > ubiquitin-proteasome system > ubiquitin-fold protein deconjugation
Identifier: 19.2.3
Parent bin: Protein homeostasis > ubiquitin-proteasome system
Child terms with annotated genes: Protein homeostasis > ubiquitin-proteasome system > ubiquitin-fold protein deconjugation > ubiquitin deconjugation (39); Protein homeostasis > ubiquitin-proteasome system > ubiquitin-fold protein deconjugation > SUMO deconjugation (5); Protein homeostasis > ubiquitin-proteasome system > ubiquitin-fold protein deconjugation > RUB deconjugation (16); Protein homeostasis > ubiquitin-proteasome system > ubiquitin-fold protein deconjugation > UFM deconjugation (1)
